Biosynthesis of various other secondary metabolites - Streptomyces chengbuensis
KEGG pathway sche00997
Organism: Streptomyces chengbuensis (Prokaryotes > Bacteria > Actinomycetota > Streptomyces)
Projected from a reference pathway through KEGG orthologs, so not all of it need apply to this organism.
Class: Metabolism > Biosynthesis of other secondary metabolites

Reactions:
Dimethylallyl diphosphate + Isopentenyl diphosphate <=> Diphosphate + Geranyl diphosphate (R01658, EC 2.5.1.1). Catalysed by geranylgeranyl diphosphate synthase, type I: QRN89_01550, QRN89_23160, QRN89_27670, QRN89_31170.
Geranyl diphosphate + Isopentenyl diphosphate <=> Diphosphate + trans,trans-Farnesyl diphosphate (R02003, EC 2.5.1.10). Catalysed by geranylgeranyl diphosphate synthase, type I: QRN89_01550, QRN89_23160, QRN89_27670, QRN89_31170.
trans,trans-Farnesyl diphosphate + Isopentenyl diphosphate <=> Diphosphate + Geranylgeranyl diphosphate (R02061, EC 2.5.1.29). Catalysed by geranylgeranyl diphosphate synthase, type I: QRN89_01550, QRN89_23160, QRN89_27670, QRN89_31170.
L-Tyrosine => (2S)-3-(4-Hydroxyphenyl)-2-isocyanopropanoate. L-Tyrosine + D-Ribulose 5-phosphate <=> (2S)-3-(4-Hydroxyphenyl)-2-isocyanopropanoate + Hydroxyacetone + Formaldehyde + Orthophosphate + H2O (R12150, EC 4.1.99.24). Catalysed by L-tyrosine isonitrile synthase: QRN89_30490.
